Pathway: Other glycan degradation - Corynebacterium bovis
KEGG pathway cbov00511
Organism: Corynebacterium bovis (Prokaryotes > Bacteria > Actinomycetota > Corynebacterium)
Genes are placed on KEGG's reference pathway by orthology. The organism may not use every step.
Only part of this genome's gene assignments is listed here.
Class: Metabolism > Glycan biosynthesis and metabolism

Genes:
ebgA (CBOVI_03050): Evolved beta-galactosidase subunit alpha [K01190; EC 3.2.1.23]
